Spermine biosynthesis

Organism: Papaver somniferum
Source: Plant Reactome R-PSO-1119317; GO: spermine biosynthetic process (GO:0006597)

Inferred computationally, by protein orthology, from the curated rice pathway; names of forms and residue numbers follow that pathway's proteins.

Parent pathway: Amine and polyamine biosynthesis

Steps in order:

Reaction 1: Adenosylmethionine decarboxylase
Reaction: AdoMet → CO2 + dc-AdoMet
Takes place in: cytosol
Catalyst: LOC113297823, adenosylmethionine decarboxylase activity (EC 4.1.1.50)
Where:
  AdoMet = S-adenosyl-L-methionine zwitterion
  dc-AdoMet = S-adenosylmethioninaminium
Next: step 2
Leads on, in another pathway, to: Spermidine synthase (in Spermidine biosynthesis)

Reaction 2: Spermine synthase
Reaction: dc-AdoMet + SPM → 5'-methylthioadenosine + SPN
Takes place in: cytosol
Catalyst: spermidine synthase, spermine synthase activity (EC 2.5.1.22)
Where:
  SPM = spermidine(3+)
  5'-methylthioadenosine = 5'-S-methyl-5'-thioadenosine
  SPN = spermine(4+)
  spermidine synthase = any of Homologues of spermidine synthase (LOC_OS06G33710.1), Homologues of spermidine synthase (LOC_OS07G22600.1)
  Homologues of spermidine synthase (LOC_OS06G33710.1) = any of LOC113322813, LOC113358461, LOC113299132
  Homologues of spermidine synthase (LOC_OS07G22600.1) = any of C5167_042307, LOC113297918

Genes (6): C5167_042307, LOC113297823, LOC113297918, LOC113299132, LOC113322813, LOC113358461